Serotonin biosynthesis in Gambusia affinis

Class: Aromatic compound metabolism. Proteins placed by automatic annotation (unreviewed entries).

Sub-pathway: serotonin from L-tryptophan
Step 1 of 2: tryptophan 5-monooxygenase (EC 1.14.16.4). Genes: CCH79_00014419 (A0A315V1M1), CCH79_00015344 (A0A315W5C5)
  (6R)-L-erythro-5,6,7,8-tetrahydrobiopterin + L-tryptophan + O2 = 5-hydroxy-L-tryptophan + (4aS,6R)-4a-hydroxy-L-erythro-5,6,7,8-tetrahydrobiopterin [RHEA:16709]
